Organism: Labrus bergylta. Proteins placed by automatic annotation (unreviewed entries).

Member: [heparan sulfate]-glucosamine N-sulfotransferase (EC 2.8.2.8). Genes: ENSLBEG00000027719.1 (A0A3Q3GUZ3)
  alpha-D-glucosaminyl-[heparan sulfate](n) + 3'-phosphoadenylyl sulfate = N-sulfo-alpha-D-glucosaminyl-[heparan sulfate](n) + adenosine 3',5'-bisphosphate + 2 H(+) [RHEA:21980]
Member: protein xylosyltransferase (EC 2.4.2.26). Genes: ENSLBEG00000007355.1 (A0A3Q3EPU1), ENSLBEG00000021613.1 (A0A3Q3G5Y6), ENSLBEG00000027299.1 (A0A3Q3NMJ6)
  L-seryl-[protein] + UDP-alpha-D-xylose = 3-O-(beta-D-xylosyl)-L-seryl-[protein] + UDP + H(+) [RHEA:50192]
Other members. Genes: ENSLBEG00000007900.1 (A0A3Q3ES71), ENSLBEG00000015032.1 (A0A3Q3FH83)

Pathway: heparan sulfate biosynthesis (glycan metabolism) in Labrus bergylta.
